Pathway: RNA polymerase - Frigoriglobus tundricola
KEGG pathway ftj03020
Organism: Frigoriglobus tundricola (Prokaryotes > Bacteria > Planctomycetota > Frigoriglobus)
Derived from the reference map by orthology, which does not show that the pathway is active here.
Class: Genetic Information Processing > Transcription

## Genes
* FTUN_7263: DNA-directed RNA polymerase beta subunit [K03043; EC 2.7.7.6]
* FTUN_7264: DNA-directed RNA polymerase beta' subunit [K03046; EC 2.7.7.6]
* FTUN_3978: DNA-directed RNA polymerase alpha subunit [K03040; EC 2.7.7.6]
* FTUN_4321: DNA-directed RNA polymerase alpha subunit domain [K03040; EC 2.7.7.6]
* FTUN_0125: DNA-directed RNA polymerase omega subunit [K03060; EC 2.7.7.6]
